Hexose metabolism in Pedobacter miscanthi

Class: Carbohydrate metabolism. Proteins placed by automatic annotation (unreviewed entries).

Member: aldose 1-epimerase (EC 5.1.3.3). Genes: DRW42_25145 (A0A366KM41), DRW42_19690 (A0A366KR02), DRW42_11095 (A0A366L335), DRW42_02465 (A0A366LBU3)
  alpha-D-glucose = beta-D-glucose [RHEA:10264]
